L-arginine biosynthesis in Blastomyces parvus

Class: Amino-acid biosynthesis. Proteins placed by automatic annotation (unreviewed entries).

Sub-pathway: L-arginine from L-ornithine and carbamoyl phosphate
Step 3 of 3: argininosuccinate lyase (EC 4.3.2.1). Genes: GX51_07163 (A0A2B7WMN8)
  2-(N(omega)-L-arginino)succinate = fumarate + L-arginine [RHEA:24020]

Sub-pathway: N(2)-acetyl-L-ornithine from L-glutamate
Step 1 of 4: amino-acid N-acetyltransferase (EC 2.3.1.1). Genes: GX51_05564 (A0A2B7WWD1)
  L-glutamate + acetyl-CoA = N-acetyl-L-glutamate + CoA + H(+) [RHEA:24292]
Step 1 of 4: amino-acid N-acetyltransferase (EC 2.3.1.1); glutamate N-acetyltransferase (EC 2.3.1.35). Genes: GX51_06829 (A0A2B7WP97)
  L-glutamate + acetyl-CoA = N-acetyl-L-glutamate + CoA + H(+) [RHEA:24292]
  N(2)-acetyl-L-ornithine + L-glutamate = N-acetyl-L-glutamate + L-ornithine [RHEA:15349]

Not placed at a step:
Other members. Genes: GX51_03886 (A0A2B7X4T4), GX51_02723 (A0A2B7XAJ3), GX51_01750 (A0A2B7XEV4)
